Ubiquinone and other terpenoid-quinone biosynthesis - Pseudomonas khavaziana
KEGG pathway pkv00130
Organism: Pseudomonas khavaziana (Prokaryotes > Bacteria > other Gammaproteobacteria > Pseudomonas)
Genes are placed on KEGG's reference pathway by orthology. The organism may not use every step.
Only part of this genome's gene assignments is listed here.
Class: Metabolism > Metabolism of cofactors and vitamins

Ubiquinone biosynthesis, prokaryotes, chorismate (+ polyprenyl-PP) => ubiquinol (module M00117, complete in this genome)
1. Chorismate <=> 4-Hydroxybenzoate. Reaction R01302.
2. 4-Hydroxybenzoate + all-trans-Polyprenyl diphosphate => 4-Hydroxy-3-polyprenylbenzoate. all-trans-Polyprenyl diphosphate + 4-Hydroxybenzoate <=> 4-Hydroxy-3-polyprenylbenzoate + Diphosphate (R05000, EC 2.5.1.39). Catalysed by 4-hydroxybenzoate polyprenyltransferase: ubiA (QYQ93_00365).
3. 4-Hydroxy-3-polyprenylbenzoate => 2-Polyprenylphenol. 2-Polyprenylphenol + CO2 <=> 4-Hydroxy-3-polyprenylbenzoate (R04985, EC 4.1.1.98). Catalysed by 4-hydroxy-3-polyprenylbenzoate decarboxylase: ubiD (QYQ93_28140); flavin prenyltransferase: ubiX (QYQ93_25765).
4. 2-Polyprenylphenol => 2-Polyprenyl-6-hydroxyphenol. Reaction R08768.
5. 2-Polyprenyl-6-hydroxyphenol => 2-Polyprenyl-6-methoxyphenol. 2-Polyprenyl-6-hydroxyphenol + S-Adenosyl-L-methionine <=> 2-Polyprenyl-6-methoxyphenol + S-Adenosyl-L-homocysteine (R08769, EC 2.1.1.222). Catalysed by 2-polyprenyl-6-hydroxyphenyl methylase / 3-demethylubiquinone-9 3-methyltransferase: ubiG (QYQ93_09060).
6. 2-Polyprenyl-6-methoxyphenol => 2-Methoxy-6-all-trans-polyprenyl-1,4-benzoquinol. 2-Polyprenyl-6-methoxyphenol + Oxygen <=> 2-Methoxy-6-all-trans-polyprenyl-1,4-benzoquinol + H2O (R12658, EC 1.14.13.-). Catalysed by 2-octaprenyl-6-methoxyphenol hydroxylase: ubiH (QYQ93_28050).
7. 2-Methoxy-6-all-trans-polyprenyl-1,4-benzoquinol => 5-Methoxy-2-methyl-3-(all-trans-polyprenyl)benzene-1,4-diol. S-Adenosyl-L-methionine + 2-Methoxy-6-all-trans-polyprenyl-1,4-benzoquinol <=> S-Adenosyl-L-homocysteine + 5-Methoxy-2-methyl-3-(all-trans-polyprenyl)benzene-1,4-diol (R09737, EC 2.1.1.201). Catalysed by demethylmenaquinone methyltransferase / 2-methoxy-6-polyprenyl-1,4-benzoquinol methylase: ubiE (QYQ93_02825).
8. 5-Methoxy-2-methyl-3-(all-trans-polyprenyl)benzene-1,4-diol => 3-Demethylubiquinol. Reaction R12067.
9. 3-Demethylubiquinol => Ubiquinol. S-Adenosyl-L-methionine + 3-Demethylubiquinol <=> S-Adenosyl-L-homocysteine + Ubiquinol (R12657, EC 2.1.1.64). Catalysed by 2-polyprenyl-6-hydroxyphenyl methylase / 3-demethylubiquinone-9 3-methyltransferase: ubiG.

Further reactions
- Demethylmenaquinol => Menaquinol. Demethylmenaquinol + S-Adenosyl-L-methionine <=> Menaquinol + S-Adenosyl-L-homocysteine (R09736, EC 2.1.1.163). Catalysed by demethylmenaquinone methyltransferase / 2-methoxy-6-polyprenyl-1,4-benzoquinol methylase: ubiE.
- Phylloquinone => Phylloquinol. Phylloquinone + NADH + H+ <=> Phylloquinol + NAD+ (R03816, EC 1.6.5.2). Catalysed by NAD(P)H dehydrogenase (quinone): wrbA (QYQ93_17550).
- Menaquinone => Menaquinol. Menaquinone + H+ + NADH <=> Menaquinol + NAD+ (R02964, EC 1.6.5.2). Catalysed by NAD(P)H dehydrogenase (quinone): wrbA.
- 4-Hydroxybenzoyl-CoA => 4-Hydroxybenzoate. 4-Hydroxybenzoyl-CoA + H2O <=> 4-Hydroxybenzoate + CoA (R01301, EC 3.1.2.23). Catalysed by 4-hydroxybenzoyl-CoA thioesterase: ybgC (QYQ93_23190).
- 2-Polyprenyl-6-methoxyphenol + Oxygen <=> 2-Polyprenyl-6-methoxy-1,4-benzoquinone + H2O (R08773, EC 1.14.13.-). Catalysed by 2-octaprenyl-6-methoxyphenol hydroxylase: ubiH.
- 2-Polyprenyl-6-methoxy-1,4-benzoquinone + S-Adenosyl-L-methionine <=> 2-Polyprenyl-3-methyl-6-methoxy-1,4-benzoquinone + S-Adenosyl-L-homocysteine (R08774). Catalysed by demethylmenaquinone methyltransferase / 2-methoxy-6-polyprenyl-1,4-benzoquinol methylase: ubiE.

Modules complete in this genome
- Ubiquinone biosynthesis, prokaryotes, chorismate (+ polyprenyl-PP) => ubiquinol (M00117)
